MapMan bin: Photosynthesis > photophosphorylation > photosystem I > assembly and maintenance > assembly factor (PSA2)
Species: Glycine max
Database: MapMan bin assignment (MapMan store resource 533)
Identifier: 1.1.4.3.7
Parent bin: Photosynthesis > photophosphorylation > photosystem I > assembly and maintenance

Genes assigned to this bin (2):
- LOC100305959 (uncharacterized LOC100305959)
- LOC100806490 (protein PHOTOSYSTEM I ASSEMBLY 2, chloroplastic)
